Iron-sulfur cluster biosynthesis in Alkaliphilus pronyensis

Class: Cofactor biosynthesis. Proteins placed by automatic annotation (unreviewed entries).

Member: cysteine desulfurase (EC 2.8.1.7). Genes: nifS (F8154_03310, A0A6I0FA89)
  (sulfur carrier)-H + L-cysteine = (sulfur carrier)-SH + L-alanine [RHEA:43892]
